Ascorbate and aldarate metabolism in Klebsiella oxytoca CAV1374
Subsystem of AGORA2 Klebsiella oxytoca CAV1374, a genome-scale metabolic model of Klebsiella oxytoca CAV1374, version 2.01. It holds 6 reactions and 4 genes.
Reactions are grouped by the subsystem they have in other AGORA2 strains.

reaction | equation | compartment | EC | gene rule | PMID
L-ascorbate 6-phosphate lactonase | L-ascorbate-6-phosphate + H2O => 3-keto-L-gulonate-6-phosphate + H+ | cytoplasm | 3.1.1.- | Klebsiella_oxytoca_CAV1374__.RAST.CDS.5986 | -
galactarate dehydratase | D-Galactarate => 5-Dehydro-4-deoxy-D-glucarate + H2O | cytoplasm | 4.2.1.42 | Klebsiella_oxytoca_CAV1374__.RAST.CDS.1029 | -
5-dehydro-4-deoxyglucarate aldolase | 5-Dehydro-4-deoxy-D-glucarate => 2-Hydroxy-3-oxopropanoate + Pyruvate | cytoplasm | 4.1.2.20 | Klebsiella_oxytoca_CAV1374__.RAST.CDS.1031 | -
2-dehydro-3-deoxyglucarate aldolase (EC 4.1.2.20) | 2-Hydroxy-3-oxopropanoate + Pyruvate <=> 2-Dehydro-3-deoxy-D-glucarate | cytoplasm | 4.1.2.20 | Klebsiella_oxytoca_CAV1374__.RAST.CDS.1031 | -
glucarate dehydratase | D-glucarate(2-) => 5-Dehydro-4-deoxy-D-glucarate + H2O | cytoplasm | 4.2.1.40 | Klebsiella_oxytoca_CAV1374__.RAST.CDS.1554 | -
D-glucarate hydro-lyase | D-glucarate(2-) => 2-Dehydro-3-deoxy-D-glucarate + H2O | cytoplasm | 4.2.1.40 | Klebsiella_oxytoca_CAV1374__.RAST.CDS.1554 | -